7,8-dihydroneopterin triphosphate biosynthesis in Actinoplanes philippinensis

Class: Cofactor biosynthesis. Proteins placed by automatic annotation (unreviewed entries).

Sub-pathway: 7,8-dihydroneopterin triphosphate from GTP
Step 1 of 1: GTP cyclohydrolase I (EC 3.5.4.16). Genes: folE (SAMN05421541_11256, A0A1I2JDG8)
  GTP + H2O = 7,8-dihydroneopterin 3'-triphosphate + formate + H(+) [RHEA:17473]
